KBase model GCF_000025285.1: Phenylalanine, tyrosine and tryptophan biosynthesis
Organism: Archaeoglobus profundus DSM 5631
18 reactions and 14 genes.
The model file names no subsystems; reactions are grouped by the subsystem or pathway that their identifiers have in BiGG, VMH, KEGG or MetaCyc, so a group may be only a fragment of its pathway.

- ATP + Shikimate ⇌ ADP + H+ + 3-phosphoshikimate in the cytosol. ATP:shikimate 3-phosphotransferase (EC 2.7.1.71), encoded by ARCPR_RS00165.
- Phosphoenolpyruvate + 3-phosphoshikimate ⇌ Phosphate + 5-O--1-Carboxyvinyl-3-phosphoshikimate in the cytosol. Phosphoenolpyruvate:3-phosphoshikimate 5-O-(1-carboxyvinyl)-transferase (EC 2.5.1.19), encoded by aroA [ARCPR_RS04605].
- 5-O--1-Carboxyvinyl-3-phosphoshikimate → Phosphate + Chorismate in the cytosol. 5-O-(1-Carboxyvinyl)-3-phosphoshikimate phosphate-lyase (chorismate-forming) (EC 4.2.3.5), encoded by aroC [ARCPR_RS02350].
- L-Glutamine + Chorismate → Pyruvate + L-Glutamate + H+ + Anthranilate in the cytosol. Chorismate pyruvate-lyase (amino-accepting) (EC 4.1.3.27), encoded by ARCPR_RS01050 and ARCPR_RS01055.
- Anthranilate + PRPP → PPi + H+ + N-5-phosphoribosyl-anthranilate in the cytosol. N-(5-Phospho-D-ribosyl)anthranilate:pyrophosphate phosphoribosyl-transferase (EC 2.4.2.18), encoded by trpD [ARCPR_RS01060].
- N-5-phosphoribosyl-anthranilate ⇌ 1-(2-carboxyphenylamino)-1-deoxyribulose 5-phosphate in the cytosol. N-(5-Phospho-beta-D-ribosyl)anthranilate ketol-isomerase (EC 5.3.1.24), encoded by ARCPR_RS01045.
- H+ + 1-(2-carboxyphenylamino)-1-deoxyribulose 5-phosphate → H2O + CO2 + Indoleglycerol phosphate in the cytosol. 1-(2-Carboxyphenylamino)-1-deoxy-D-ribulose-5-phosphate carboxy-lyase(cyclizing) (EC 4.1.1.48), encoded by trpC [ARCPR_RS01065].
- Indoleglycerol phosphate ⇌ Glyceraldehyde3-phosphate + indol in the cytosol. (1S,2R)-1-C-(indol-3-yl)glycerol 3-phosphate D-glyceraldehyde-3-phosphate-lyase (EC 4.1.2.8, 4.2.1.20), encoded by trpA [ARCPR_RS01025] and trpB [ARCPR_RS01030].
- L-Serine + indol → H2O + L-Tryptophan in the cytosol. L-serine hydro-lyase (adding indole; L-tryptophan-forming) (EC 4.2.1.122, 4.2.1.20), encoded by trpA [ARCPR_RS01025] and trpB [ARCPR_RS01030].
- NH3 + Chorismate → H2O + Pyruvate + H+ + Anthranilate in the cytosol. chorismate pyruvate-lyase (amino-accepting; anthranilate-forming) (EC 4.1.3.27), encoded by ARCPR_RS01050 and ARCPR_RS01055.
- Chorismate → Prephenate in the cytosol. Chorismate pyruvatemutase (EC 5.4.99.5), no gene assigned.
- H+ + Prephenate → H2O + CO2 + Phenylpyruvate in the cytosol. prephenate hydro-lyase (decarboxylating; phenylpyruvate-forming) (EC 4.2.1.51, 4.2.1.91), encoded by pheA [ARCPR_RS07725].
- Oxaloacetate + Pretyrosine ⇌ L-Aspartate + Prephenate in the cytosol. L-arogenate:2-oxoglutarate aminotransferase (EC 2.6.1.57, 2.6.1.78), encoded by ARCPR_RS07190.
- NADP + Prephenate → NADPH + CO2 + p-hydroxyphenylpyruvate in the cytosol. Prephenate:NADP+ oxidoreductase(decarboxylating) (EC 1.3.1.13), no gene assigned.
- NADP + Shikimate ⇌ NADPH + H+ + 3-Dehydroshikimate in the cytosol. Shikimate:NADP+ 3-oxidoreductase (EC 1.1.1.25, 1.1.1.282), encoded by aroE [ARCPR_RS04350].
- H2O + Phosphoenolpyruvate + D-Erythrose4-phosphate → Phosphate + DAHP in the cytosol. Phosphoenolpyruvate:D-erythrose-4-phosphate C-(1-carboxyvinyl)transferase (phosphate hydrolysing, 2-carboxy-2-oxoethyl-forming) (EC 2.5.1.54, 4.1.2.15), no gene assigned.
- DAHP → Phosphate + 5-Dehydroquinate in the cytosol. 2-Dehydro-3-deoxy-D-arabino-heptonate 7-phosphate phosphate-lyase (cyclyzing) (EC 4.2.3.4), encoded by ARCPR_RS04850.
- 5-Dehydroquinate → H2O + 3-Dehydroshikimate in the cytosol. 3-Dehydroquinate hydro-lyase (EC 4.2.1.10), no gene assigned.

Genes: trpA, trpB, ARCPR_RS00165, ARCPR_RS04850, ARCPR_RS01050, ARCPR_RS01055, aroE, pheA, aroC, ARCPR_RS07190, ARCPR_RS01045, trpD, aroA, trpC